Propanoate degradation in Streptomyces clavuligerus

Class: Organic acid metabolism. Proteins placed by automatic annotation (unreviewed entries).

Member: aconitate hydratase (EC 4.2.1.3). Genes: acnA (SCLAV_4830, E2PV06)
  citrate = D-threo-isocitrate [RHEA:10336]
Member: methylisocitrate lyase (EC 4.1.3.30). Genes: SCLAV_p0016 (D5SHW8)
  (2S,3R)-3-hydroxybutane-1,2,3-tricarboxylate = pyruvate + succinate [RHEA:16809]
Member: 3-isopropylmalate dehydratase (EC 4.2.1.33). Genes: leuC (A7DWG1), leuC (SCLAV_4501, E2Q8V8)
  (2R,3S)-3-isopropylmalate = (2S)-2-isopropylmalate [RHEA:32287]
